Pentose phosphate pathway in Paraburkholderia diazotrophica

Class: Carbohydrate degradation. Proteins placed by automatic annotation (unreviewed entries).

Sub-pathway: D-ribose 5-phosphate from D-ribulose 5-phosphate (non-oxidative stage)
Step 1 of 1: ribose-5-phosphate isomerase (EC 5.3.1.6). Genes: rpiA (SAMN05192539_1001208, A0A1H6QMI0)
  aldehydo-D-ribose 5-phosphate = D-ribulose 5-phosphate [RHEA:14657]

Sub-pathway: D-glyceraldehyde 3-phosphate and beta-D-fructose 6-phosphate from D-ribose 5-phosphate and D-xylulose 5-phosphate (non-oxidative stage)
Step 2 of 3: transaldolase (EC 2.2.1.2). Genes: tal (SAMN05192539_1004133, A0A1H6TMS3)
  D-sedoheptulose 7-phosphate + D-glyceraldehyde 3-phosphate = D-erythrose 4-phosphate + beta-D-fructose 6-phosphate [RHEA:17053]

Sub-pathway: D-ribulose 5-phosphate from D-glucose 6-phosphate (oxidative stage)
Step 1 of 3: glucose-6-phosphate dehydrogenase (NADP(+)) (EC 1.1.1.49); glucose-6-phosphate dehydrogenase [NAD(P)(+)] (EC 1.1.1.363). Genes: zwf (SAMN05192539_101438, A0A1H7AJP8), zwf (SAMN05192539_10484, A0A1H7E927)
  D-glucose 6-phosphate + NADP(+) = 6-phospho-D-glucono-1,5-lactone + NADPH + H(+) [RHEA:15841]
Step 2 of 3: 6-phosphogluconolactonase (EC 3.1.1.31). Genes: pgl (SAMN05192539_101437, A0A1H7AJM2)
  6-phospho-D-glucono-1,5-lactone + H2O = 6-phospho-D-gluconate + H(+) [RHEA:12556]
Step 3 of 3: phosphogluconate dehydrogenase (NADP(+)-dependent, decarboxylating) (EC 1.1.1.44). Genes: SAMN05192539_101519 (A0A1H7AMC6)
  6-phospho-D-gluconate + NADP(+) = D-ribulose 5-phosphate + CO2 + NADPH [RHEA:10116]

Not placed at a step:
Other members. Genes: SAMN05192539_1009195 (A0A1H6Y133)
